A KEGG organism pathway
Organism: Gavia stellata (red-throated loon) (Eukaryotes > Animals > Birds > other Neoaves)
Derived from the reference map by orthology, which does not show that the pathway is active here.
Only part of this genome's gene assignments is listed here.

## Interactions and regulation (reference wiring, genes placed by orthology)
- GNAI3 group (GNAI3, GNB1, GNB3, GNB4, GNB5, GNG2, GNG4, GNG5, GNG7, GNG12, GNGT2, 104256031 [GNAI], 104250643 [GNG11]) activates PIK3CG/PIK3R6/PIK3R5.
- GNAI3 group inhibits ADCY1 group (ADCY1, ADCY5, ADCY7, ADCY8, ADCY9).
- ADCY1 group activates 3',5'-Cyclic AMP.
- 3',5'-Cyclic AMP activates PRKACB.
- PIK3CG/PIK3R6/PIK3R5 acts indirectly on AKT3/AKT1/AKT2 (phosphorylation).
- AKT3/AKT1/AKT2 activates NOS1/NOS2, MAPK1 and PDE3B by phosphorylation.
- AKT3/AKT1/AKT2 indirectly activates MTOR.
- NOS1/NOS2 activates Nitric oxide.
- MTOR activates RPS6KB1 by phosphorylation.
- RPS6KB1 activates RPS6.
- MAPK1 activates RPS6KB1.
- MAPK1 induces expression of JAG1.
- PDE3B inhibits 3',5'-Cyclic AMP.
- JAG1 induces expression of CCND1.
- GNB1 group (GNB1, GNB3, GNB4, GNB5, GNG2, GNG4, GNG5, GNG7, GNG12, GNGT2, 104259212 [GNAQ], 104250643 [GNG11]) activates PRKAA2 group (PRKAA2, PRKAA1, PRKAB2, PRKAB1, PRKAG2, PRKAG3), HRAS group (HRAS, KRAS, NRAS, RRAS2, MRAS) and PLCB4/PLCB1/PLCB2.
- PLCB4/PLCB1/PLCB2 activates D-myo-Inositol 1,4,5-trisphosphate and Diacylglycerol.
- D-myo-Inositol 1,4,5-trisphosphate activates ITPR1/ITPR2/ITPR3 and RYR3.
- RYR3 activates Calcium cation.
- Calcium cation activates CALML4/CALM2/CALM1.
- CALML4/CALM2/CALM1 activates MYLK3/MYLK/MYLK4 and NOS1/NOS2.
- MYLK3/MYLK/MYLK4 activates MYL2/MYL3/MYL4 by phosphorylation.
- HRAS group activates RAF1.
- RAF1 activates MAP2K1/MAP2K2 by phosphorylation.
- MAP2K1/MAP2K2 activates MAPK1 by phosphorylation.
- MAPK1 activates RPS6KB1 by phosphorylation.
- MAPK1 activates SLC9A1.
- PRKAA2 group induces expression of PLIN1.
- PRKAA2 group indirectly induces expression of KLF2.
- KLF2 induces expression of NOS1/NOS2.
- PIK3C3/PIK3R4 binds BECN1.
- BECN1 activates MAP1LC3B/MAP1LC3C/MAP1LC3A.
- TGFBR1 activates SMAD2/SMAD3.
- SMAD2/SMAD3 binds SMAD4.
- The complex of SMAD4 + SMAD2/SMAD3 induces expression of ACTA2 and CCN2/104261839 [CTGF].
- HDAC4 represses expression of MEF2A/MEF2C.
- MEF2A/MEF2C induces expression of KLF2.
- PLAT inhibits Fibrin.

## Genes
- MYLK3 (104253127): myosin light chain kinase 3-like [K00907; EC 2.7.11.18]
- MYLK (104260501): myosin light chain kinase, smooth muscle [K00907; EC 2.7.11.18]
- MYLK4 (104261154): myosin light chain kinase 2, skeletal/cardiac muscle-like [K00907; EC 2.7.11.18]
- PIK3C3 (104250711): phosphatidylinositol 3-kinase [K00914; EC 2.7.1.137]
- PLAT (104250455): tissue plasminogen activator [K01343; EC 3.4.21.68]
- CALML4 (104250866): calmodulin-like protein 4 [K02183]
- CALM2 (104252770): calmodulin [K02183]
- CALM1 (104264423): LOW QUALITY PROTEIN: calmodulin-A-like [K02183]
- HRAS (104254756): GTPase HRas [K02833]
- RPS6 (104264523): small subunit ribosomal protein S6e [K02991]
- AGTR1 (104265087): type-1 angiotensin II receptor [K04166]
- PRKACB (104252377): cAMP-dependent protein kinase catalytic subunit beta isoform X1 [K04345; EC 2.7.11.11]
- GNG12 (104260012): LOW QUALITY PROTEIN: guanine nucleotide-binding protein G(I)/G(S)/G(O) subunit gamma-12 [K04347]
- RAF1 (104251683): RAF proto-oncogene serine/threonine-protein kinase-like [K04366; EC 2.7.11.1]
- MAP2K1 (104257768): dual specificity mitogen-activated protein kinase kinase 1 [K04368; EC 2.7.12.2]
- MAP2K2 (104257187): dual specificity mitogen-activated protein kinase kinase 2 [K04369; EC 2.7.12.2]
- MAPK1 (104265038): mitogen-activated protein kinase 1 [K04371; EC 2.7.11.24]
- MEF2C (104257847): myocyte-specific enhancer factor 2C-like [K04454]
- AKT3 (104251128): RAC-gamma serine/threonine-protein kinase [K04456; EC 2.7.11.1]
- AKT1 (104253346): RAC-alpha serine/threonine-protein kinase [K04456; EC 2.7.11.1]
- AKT2 (104263412): RAC-beta serine/threonine-protein kinase [K04456; EC 2.7.11.1]
- SMAD2 (104250830): mothers against decapentaplegic homolog 2 [K04500]
- SMAD4 (104261406): mothers against decapentaplegic homolog 4 [K04501]
- CCND1 (104260603): G1/S-specific cyclin-D1 [K04503]
- GNB1 (104261891): guanine nucleotide-binding protein G(I)/G(S)/G(T) subunit beta-1 [K04536]
- GNB4 (104258289): guanine nucleotide-binding protein subunit beta-4 isoform X1 [K04538]
- GNB5 (104254324): guanine nucleotide-binding protein subunit beta-5 [K04539]
- GNG4 (104258818): guanine nucleotide-binding protein G(I)/G(S)/G(O) subunit gamma-4 [K04541]
- GNG5 (104250644): guanine nucleotide-binding protein G(I)/G(S)/G(O) subunit gamma-5 [K04542]
- GNG7 (104260594): guanine nucleotide-binding protein G(I)/G(S)/G(O) subunit gamma-7 [K04543]
- 104250643: guanine nucleotide-binding protein G(I)/G(S)/G(O) subunit gamma-11 [K04546]
- GNGT2 (104253717): guanine nucleotide-binding protein G(I)/G(S)/G(O) subunit gamma-T2 [K04549]
- 104256031: guanine nucleotide-binding protein G(i) subunit alpha-1-like [K04630]
- GNAI3 (104260094): guanine nucleotide-binding protein G(k) subunit alpha [K04630]
- 104259212: guanine nucleotide-binding protein G(q) subunit alpha [K04634]
- GNA13 (104258907): guanine nucleotide-binding protein subunit alpha-13 [K04639]
- TGFBR1 (104262739): TGF-beta receptor type-1 [K04674; EC 2.7.11.30]
- RPS6KB1 (104251173): ribosomal protein S6 kinase beta-1 isoform X1 [K04688; EC 2.7.11.1]
- ITPR1 (104253546): inositol 1,4,5-trisphosphate receptor type 1 [K04958]
- ITPR2 (104257964): inositol 1,4,5-trisphosphate receptor type 2 [K04959]
- ITPR3 (104263844): inositol 1,4,5-trisphosphate receptor type 3 [K04960]
- RYR3 (104259035): ryanodine receptor 3 [K04963]
- SLC9A1 (104261938): solute carrier family 9 (sodium/hydrogen exchanger), member 1 [K05742]
- SLC8A3 (104250704): solute carrier family 8 (sodium/calcium exchanger) [K05849]
- SLC8A1 (104263775): solute carrier family 8 (sodium/calcium exchanger) [K05849]
- PLCB4 (104255907): phosphatidylinositol phospholipase C, beta [K05858; EC 3.1.4.11]
- PLCB1 (104258535): phosphatidylinositol phospholipase C, beta [K05858; EC 3.1.4.11]
- PLCB2 (104260409): phosphatidylinositol phospholipase C, beta [K05858; EC 3.1.4.11]
- JAG1 (104255608): jagged-1 [K06052]
- SPP1 (104251690): secreted phosphoprotein 1 [K06250]
- 104261839: connective tissue growth factor (insulin-like growth factor-binding protein 8) [K06827]
- CCN2 (104262493): connective tissue growth factor (insulin-like growth factor-binding protein 8) [K06827]
- PRKAA2 (104250291): 5'-AMP-activated protein kinase catalytic subunit alpha-2 [K07198; EC 2.7.11.31]
- PRKAA1 (104253423): 5'-AMP-activated protein kinase catalytic subunit alpha-1 [K07198; EC 2.7.11.31]
- PRKAB2 (104261053): 5'-AMP-activated protein kinase, regulatory beta subunit [K07199]
- PRKAB1 (104264631): 5'-AMP-activated protein kinase, regulatory beta subunit [K07199]
- PRKAG2 (104251694): 5'-AMP-activated protein kinase, regulatory gamma subunit [K07200]
- PRKAG3 (104260762): 5'-AMP-activated protein kinase, regulatory gamma subunit [K07200]
- MTOR (104256593): LOW QUALITY PROTEIN: serine/threonine-protein kinase mTOR [K07203; EC 2.7.11.1]
- GNB3 (104257374): guanine nucleotide-binding protein G(I)/G(S)/G(T) subunit beta-3 isoform X1 [K07825]
- GNG2 (104255532): guanine nucleotide-binding protein G(I)/G(S)/G(O) subunit gamma-2 [K07826]
- KRAS (104250297): GTPase HRas [K07827]
- NRAS (104260191): GTPase NRas [K07828]
- RRAS2 (104254364): ras-related protein R-Ras2 [K07830]
- MRAS (104262633): ras-related protein M-Ras [K07831]
- ADCY1 (104257710): adenylate cyclase 1 [K08041; EC 4.6.1.1]
- ADCY5 (104253444): adenylate cyclase 5 [K08045; EC 4.6.1.1]
- ADCY7 (104256338): adenylate cyclase 7 [K08047; EC 4.6.1.1]
- ADCY8 (104259822): adenylate cyclase 8 [K08048; EC 4.6.1.1]
- ADCY9 (104254777): adenylate cyclase 9 [K08049; EC 4.6.1.1]
- PIK3R4 (104264898): phosphoinositide 3-kinase regulatory subunit 4 [K08333; EC 2.7.11.1]
- BECN1 (104252211): beclin [K08334]
- PLIN1 (104256176): perilipin-1 [K08768]
- MEF2A (104252157): myocyte-specific enhancer factor 2A-like [K09260]
- MYL2 (104252284): myosin regulatory light chain 2A, cardiac muscle isoform-like [K10351]
- MAP1LC3B (104252451): microtubule-associated proteins 1A\/1B light chain 3B [K10435]
- MAP1LC3C (104255750): microtubule-associated proteins 1A\/1B light chain 3C [K10435]
- MAP1LC3A (104264257): microtubule-associated proteins 1A\/1B light chain 3A [K10435]
- HDAC4 (104261130): histone deacetylase 4 [K11406; EC 3.5.1.98]
- TFAM (104264943): transcription factor A, mitochondrial [K11830]
- NRF1 (104256548): nuclear respiratory factor 1 [K11831]
- ACTA2 (104256877): actin, aortic smooth muscle isoform X1 [K12313]
- MYL3 (104254004): myosin light chain 3 [K12749]
- MYL4 (104252401): myosin light chain, embryonic [K12750]
- NOS1 (104256505): nitric-oxide synthase, brain [K13240; EC 1.14.13.39]
- NOS2 (104263062): nitric-oxide synthase, inducible [K13241; EC 1.14.13.39]
- PDE3B (104257650): cGMP-inhibited 3',5'-cyclic phosphodiesterase B [K13296; EC 3.1.4.17]
- KLF2 (104252376): Krueppel-like factor 2 [K17845]
- PIK3CG (104250646): phosphatidylinositol-4,5-bisphosphate 3-kinase catalytic subunit gamma [K21289; EC 2.7.1.153]
- PIK3R6 (104264501): phosphoinositide-3-kinase regulatory subunit 5/6 [K21290]
- PIK3R5 (104264502): phosphoinositide-3-kinase regulatory subunit 5/6 [K21290]
- SMAD3 (104262979): mothers against decapentaplegic homolog 3 [K23605]

Name of this pathway: Apelin signaling pathway - Gavia stellata (red-throated loon)
KEGG pathway gste04371
Class: Environmental Information Processing > Signal transduction

Apelin is an endogenous peptide capable of binding the apelin receptor (APJ), which was originally described as an orphan G-protein-coupled receptor. Apelin and APJ are widely expressed in various tissues and organ systems. They are implicated in different key physiological processes such as angiogenesis, cardiovascular functions, cell proliferation and energy metabolism regulation. On the other hand, this ligand receptor couple is also involved in several pathologies including diabetes, obesity, cardiovascular disease and cancer.
